UDP-alpha-D-glucuronate biosynthesis in Flavobacterium tibetense

Class: Nucleotide-sugar biosynthesis. Proteins placed by automatic annotation (unreviewed entries).

Sub-pathway: UDP-alpha-D-glucuronate from UDP-alpha-D-glucose
Step 1 of 1: UDP-glucose 6-dehydrogenase (EC 1.1.1.22). Genes: DPN68_09345 (A0A365P078)
  UDP-alpha-D-glucose + 2 NAD(+) + H2O = UDP-alpha-D-glucuronate + 2 NADH + 3 H(+) [RHEA:23596]
